A KEGG organism pathway
Organism: Athalia rosae (coleseed sawfly) (Eukaryotes > Animals > Insects > Hymenoptera)
Genes are placed on KEGG's reference pathway by orthology. The organism may not use every step.

[Interactions and regulation (reference wiring, genes placed by orthology)]
* 105686017 [INS]/105691243 [INS] activates InR-2/105688265 [INSR].
* Ras85D activates Pi3K92E.
* Pi3K92E activates Phosphatidylinositol-3,4,5-trisphosphate.
* Phosphatidylinositol-3,4,5-trisphosphate activates Akt.
* Akt activates Adcy2 group (Adcy2, ACXD, Ac3, Adcy8).
* Akt inhibits foxo by phosphorylation.
* Akt activates Tor/raptor by phosphorylation.
* Akt indirectly activates AMPKalpha/alc.
* Adcy2 group activates 3',5'-Cyclic AMP.
* 3',5'-Cyclic AMP activates Pka-C1/105690673 [PKA].
* Pka-C1/105690673 [PKA] inhibits foxo by phosphorylation.
* foxo induces expression of Sod2, Cat and Atg5.
* AMPKalpha/alc inhibits Tor/raptor.
* Tor/raptor activates S6k by phosphorylation.
* foxo induces expression of Sod2 group (Sod2, Sod1, 105683566 [SOD1], 105683573 [SOD1]) and Hsc70-4 group (Hsc70-4, 105685975 [HSPA1_6_8], 105692540 [HSPA1_6_8], 105684462 [HSPA1_6_8], 125500637 [HSPA1_6_8], 125500638 [HSPA1_6_8], 105691047 [HSPA1_6_8], 105684720 [CRYAB], 105688805 [CRYAB], 105688807 [CRYAB], 105688812 [CRYAB], 105690499 [CRYAB]).
* Tor/raptor inhibits Thor.
* Thor induces expression of Sod2 group and Hsc70-4 group.
* Sirt1 activates foxo.
* HDAC1 indirectly inhibits Sirt1.
* InR-2/105688265 [INSR] activates Pi3K92E.
* S6k inhibits 105686921 [FOXA2].
* 105686921 [FOXA2] induces expression of Sod2 and Cat.

[Genes]
* 105686017: insulin-like growth factor I [K04526]
* 105691243: LIRP [K04526]
* 105688265: insulin-like receptor [K04527; EC 2.7.10.1]
* InR-2 (105688867): insulin-like receptor [K04527; EC 2.7.10.1]
* Ras85D (105688643): ras-like protein 1 [K07827]
* Pi3K92E (105683631): phosphatidylinositol 4,5-bisphosphate 3-kinase catalytic subunit delta isoform [K00922; EC 2.7.1.153]
* Akt (105685657): RAC serine/threonine-protein kinase [K04456; EC 2.7.11.1]
* Adcy2 (105685036): adenylate cyclase type 2 [K08042; EC 4.6.1.1]
* ACXD (105688167): adenylate cyclase type 2-like isoform X2 [K08042; EC 4.6.1.1]
* Ac3 (105692401): adenylate cyclase type 3 [K08043; EC 4.6.1.1]
* Adcy8 (105683907): adenylyl cyclase 78C [K08048; EC 4.6.1.1]
* 105690673: cAMP-dependent protein kinase catalytic subunit alpha-like [K04345; EC 2.7.11.11]
* Pka-C1 (105691125): cAMP-dependent protein kinase catalytic subunit 1 [K04345; EC 2.7.11.11]
* foxo (105693233): forkhead box protein O isoform X1 [K09408]
* Sod2 (105687496): superoxide dismutase [Mn], mitochondrial [K04564; EC 1.15.1.1]
* Cat (105685002): catalase [K03781; EC 1.11.1.6]
* Atg5 (105684765): autophagy protein 5 [K08339]
* AMPKalpha (105693382): 5'-AMP-activated protein kinase catalytic subunit alpha-2 [K07198; EC 2.7.11.31]
* alc (105684619): 5'-AMP-activated protein kinase subunit beta-1 [K07199]
* Tor (105687498): serine/threonine-protein kinase mTOR [K07203; EC 2.7.11.1]
* raptor (105686603): regulatory-associated protein of mTOR isoform X1 [K07204]
* S6k (105685424): ribosomal protein S6 kinase beta-1 isoform X1 [K04688; EC 2.7.11.1]
* Sirt1 (105690619): NAD-dependent protein deacetylase sirtuin-1 isoform X1 [K11411; EC 2.3.1.286]
* Ilp7 (105685863): probable insulin-like peptide 7 [K19805]
* 105683566: superoxide dismutase [Cu-Zn]-like [K04565; EC 1.15.1.1]
* 105683573: superoxide dismutase [Cu-Zn] isoform X1 [K04565; EC 1.15.1.1]
* Sod1 (105688851): superoxide dismutase [Cu-Zn] [K04565; EC 1.15.1.1]
* Thor (105693892): eukaryotic translation initiation factor 4E-binding protein isoform X1 [K18644]
* 105685975: heat shock protein 68-like [K03283]
* Hsc70-4 (105686374): heat shock 70 kDa protein cognate 4 [K03283]
* 105692540: heat shock protein 70 A1-like [K03283]
* 105684462: heat shock protein 70 A1-like [K03283]
* 125500637: heat shock protein 70 A1-like [K03283]
* 125500638: heat shock protein 70 A1-like [K03283]
* 105691047: heat shock 70 kDa protein cognate 4-like isoform X1 [K03283]
* 105684720: protein lethal(2)essential for life-like isoform X2 [K09542]
* 105688805: protein lethal(2)essential for life-like [K09542]
* 105688807: protein lethal(2)essential for life-like [K09542]
* 105688812: protein lethal(2)essential for life-like [K09542]
* 105690499: protein lethal(2)essential for life-like [K09542]
* HDAC1 (105684702): histone deacetylase HDAC1 [K06067; EC 3.5.1.98]
* 105686921: silk gland factor 1 [K08035]
* 105689163: caseinolytic peptidase B protein homolog isoform X1 [K03695]

The pathway described above: Longevity regulating pathway - multiple species - Athalia rosae (coleseed sawfly)
KEGG pathway aroa04213
Class: Organismal Systems > Aging
